Organism: Lutibacter agarilyticus. Proteins placed by automatic annotation (unreviewed entries).

Sub-pathway: UMP from uridine
Step 1 of 1: uridine/cytidine kinase (EC 2.7.1.48). Genes: SAMN06265371_103269 (A0A238WLB3)
  cytidine + ATP = CMP + ADP + H(+) [RHEA:24674]
  uridine + ATP = UMP + ADP + H(+) [RHEA:16825]

Pathway: UMP biosynthesis via salvage pathway (pyrimidine metabolism) in Lutibacter agarilyticus.
